Organism: Bacillus manliponensis. Proteins placed by automatic annotation (unreviewed entries).

Sub-pathway: UDP from UMP (UMPK route)
Step 1 of 1: UMP kinase (EC 2.7.4.22). Genes: pyrH (BAMA_14905, A0A073K2G2), pyrH (BAMA_08480, A0A073K2V5)
  UMP + ATP = UDP + ADP [RHEA:24400]

Sub-pathway: CTP from UDP
Step 2 of 2: CTP synthase (glutamine hydrolyzing) (EC 6.3.4.2). Genes: pyrG (BAMA_01510, A0A073KGR2)
  UTP + L-glutamine + ATP + H2O = CTP + L-glutamate + ADP + phosphate + 2 H(+) [RHEA:26426]
  L-glutamine + H2O = L-glutamate + NH4(+) [RHEA:15889]
  UTP + NH4(+) + ATP = CTP + ADP + phosphate + 2 H(+) [RHEA:16597]

Pathway: CTP biosynthesis via de novo pathway (pyrimidine metabolism) in Bacillus manliponensis.
